A KEGG organism pathway
Organism: Archaeon GW2011_AR20 (Prokaryotes > Archaea > unclassified Archaea)
The steps and any description are KEGG's general ones. This genome's genes are matched to them by orthology.
Only part of this genome's gene assignments is listed here.

## Genes
* QT11_C0001G0995: Ribonuclease P protein component 2 [K03537; EC 3.1.26.5]
* QT11_C0001G0985: Ribonuclease P protein component 3 [K03539; EC 3.1.26.5]
* QT11_C0001G0997: Ribosome maturation protein SDO1-like protein [K14574]
* QT11_C0001G0011: Adenylate kinase [K18532; EC 2.7.4.3]

The pathway described above: Ribosome biogenesis in eukaryotes - Archaeon GW2011_AR20
KEGG pathway arg03008
Class: Genetic Information Processing > Translation
